Tryptophan metabolism in Kluyveromyces marxianus
Subsystem of ecModel_batch_improved (Yeast-Species-GEMs, ec_Kluyveromyces_marxianus_GEM), a genome-scale metabolic model of Kluyveromyces marxianus. It holds 29 reactions and 17 genes.

- acetaldehyde + H2O + NAD => acetate + 2 H+ + NADH in the mitochondrion. aldehyde dehydrogenase (acetylaldehyde, NAD) (EC 1.2.1.5), encoded by W0TCX8_KLUMD or W0T8F8_KLUMD or W0TBN1_KLUMD.
- acetaldehyde + H2O + NADP(+) => acetate + 2 H+ + NADPH in the mitochondrion. aldehyde dehydrogenase (acetylaldehyde, NADP) (EC 1.2.1.5), encoded by W0TCX8_KLUMD or W0T8F8_KLUMD or W0TBN1_KLUMD.
- H2O + indol-3-ylacetaldehyde + NAD => 2 H+ + indole-3-acetate + NADH in the mitochondrion. aldehyde dehydrogenase (indole-3-acetaldehyde, NAD) (EC 1.2.1.5), encoded by W0TCX8_KLUMD or W0T8F8_KLUMD or W0TBN1_KLUMD.
- H2O + indol-3-ylacetaldehyde + NADP(+) => 2 H+ + indole-3-acetate + NADPH in the mitochondrion. aldehyde dehydrogenase (indole-3-acetaldehyde, NADP) (EC 1.2.1.5), encoded by W0TCX8_KLUMD or W0T8F8_KLUMD or W0TBN1_KLUMD.
- 4-aminobutanal + H2O + NAD => gamma-aminobutyrate + 2 H+ + NADH in the mitochondrion. Aminobutyraldehyde dehydrogenase (EC 1.2.1.5), encoded by W0TCX8_KLUMD or W0T8F8_KLUMD or W0TBN1_KLUMD.
- 2 hydrogen peroxide => 2 H2O + oxygen in the peroxisome. catalase (EC 1.11.1.6), encoded by W0TF45_KLUMD.
- H+ + 2 N-formyl-L-tyrosine + NADPH => N,N'-diformyldityrosine + NADP(+) in the cytoplasm. N-formyltyrosine oxidase (EC 1.14.14.-), encoded by W0T3E9_KLUMD and W0T546_KLUMD.
- acetaldehyde + H2O + NADP(+) => acetate + 2 H+ + NADPH in the cytoplasm. aldehyde dehydrogenase (acetaldehyde, NADP) (EC 1.2.1.4), encoded by W0TCX8_KLUMD or W0T8F8_KLUMD or W0TBN1_KLUMD.
- H2O + indol-3-ylacetaldehyde + NADP(+) => 2 H+ + indole-3-acetate + NADPH in the cytoplasm. aldehyde dehydrogenase (indole-3-acetaldehyde, NADP) (EC 1.2.1.4), encoded by W0TCX8_KLUMD or W0T8F8_KLUMD or W0TBN1_KLUMD.
- cerotic acid + phytosphingosine => ceramide-2 (C26) in the endoplasmic reticulum. phytoceramidase (EC 1.14.14.-), encoded by W0T3E9_KLUMD.
- 2 hydrogen peroxide + 2.2222e-09 prot_W0TDD2 => 2 H2O + oxygen in the cytoplasm. catalase (No1), encoded by W0TDD2_KLUMD.
- 2-oxoadipic acid + L-glutamate => 2-oxoglutarate + L-2-aminoadipate in the cytoplasm. 2-aminoadipate transaminase (EC 2.6.1.39, 2.6.1.57, 2.6.1.7), encoded by W0T9X1_KLUMD or W0T517_KLUMD or W0TD28_KLUMD.
- 2-oxoglutarate + L-phenylalanine => keto-phenylpyruvate + L-glutamate in the cytoplasm. phenylalanine transaminase (EC 2.6.1.39, 2.6.1.57), encoded by W0T517_KLUMD.
- keto-phenylpyruvate + L-glutamate => 2-oxoglutarate + L-phenylalanine in the cytoplasm. phenylalanine transaminase (reversible) (EC 2.6.1.39, 2.6.1.57), encoded by W0T517_KLUMD.
- 2-oxoglutarate + L-tryptophan => indole-3-pyruvate + L-glutamate in the cytoplasm. tryptophan transaminase (EC 2.6.1.39, 2.6.1.57), encoded by W0T517_KLUMD.
- 3-(4-hydroxyphenyl)pyruvate + L-glutamate => 2-oxoglutarate + L-tyrosine in the cytoplasm. tyrosine transaminase (EC 2.6.1.39, 2.6.1.57), encoded by W0T517_KLUMD.
- 2-oxoglutarate + L-2-aminoadipate => 2-oxoadipic acid + L-glutamate in the cytoplasm. 2-aminoadipate transaminase (reversible) (EC 2.6.1.39, 2.6.1.57, 2.6.1.7), encoded by W0T9X1_KLUMD or W0T517_KLUMD or W0TD28_KLUMD.
- 2-oxoglutarate + L-tyrosine => 3-(4-hydroxyphenyl)pyruvate + L-glutamate in the cytoplasm. tyrosine transaminase (reversible) (EC 2.6.1.39, 2.6.1.57), encoded by W0T517_KLUMD.
- 2 acetyl-CoA => acetoacetyl-CoA + CoA in the cytoplasm. acetyl-CoA C-acetyltransferase (EC 2.3.1.9), encoded by W0THR7_KLUMD.
- acetoacetyl-CoA + CoA => 2 acetyl-CoA in the cytoplasm. acetyl-CoA C-acetyltransferase (reversible) (EC 2.3.1.9), encoded by W0THR7_KLUMD.
- 2 acetyl-CoA => acetoacetyl-CoA + CoA in the mitochondrion. acetyl-CoA C-acetyltransferase (EC 2.3.1.9), encoded by W0THR7_KLUMD.
- acetoacetyl-CoA + CoA => 2 acetyl-CoA in the mitochondrion. acetyl-CoA C-acetyltransferase (reversible) (EC 2.3.1.9), encoded by W0THR7_KLUMD.
- L-kynurenine + pyruvate => L-alanine + kynurenic acid in the cytoplasm. kynurenine aminotransferase (EC 2.6.1.7), encoded by W0TD28_KLUMD.
- L-alanine + kynurenic acid => L-kynurenine + pyruvate in the cytoplasm. kynurenine aminotransferase (reversible) (EC 2.6.1.7), encoded by W0TD28_KLUMD.
- dihydrolipoamide + NAD => pmet_r_0505 in the mitochondrion. glycine-cleavage complex (lipoamide) (arm), encoded by (W0TCR3_KLUMD and W0TBW1_KLUMD and W0TFW6_KLUMD and W0TD64_KLUMD) or (W0TBX1_KLUMD and W0TFW6_KLUMD and W0TDY2_KLUMD).
- 3.0899e-07 prot_W0TBW1 [cytoplasm] + 3.0899e-07 prot_W0TCR3 [cytoplasm] + 3.0899e-07 prot_W0TD64 [cytoplasm] + 3.0899e-07 prot_W0TFW6 [cytoplasm] + pmet_r_0505 [mitochondrion] => H+ [mitochondrion] + lipoamide [mitochondrion] + NADH [mitochondrion]. glycine-cleavage complex (lipoamide) (No1), encoded by W0TCR3_KLUMD and W0TBW1_KLUMD and W0TFW6_KLUMD and W0TD64_KLUMD.
- 2-oxoglutarate [mitochondrion] + H+ [mitochondrion] + lipoamide [mitochondrion] + 4.2801e-07 prot_W0TFW6 [cytoplasm] + 4.2801e-07 prot_W0TBX1 [cytoplasm] + 4.2801e-07 prot_W0TDY2 [cytoplasm] => CO2 [mitochondrion] + S(8)-succinyldihydrolipoamide [mitochondrion]. oxoglutarate dehydrogenase (lipoamide) (No1), encoded by W0TBX1_KLUMD and W0TFW6_KLUMD and W0TDY2_KLUMD.
- CoA [mitochondrion] + S(8)-succinyldihydrolipoamide [mitochondrion] + 3.0899e-07 prot_W0TFW6 [cytoplasm] + 3.0899e-07 prot_W0TBX1 [cytoplasm] + 3.0899e-07 prot_W0TDY2 [cytoplasm] => dihydrolipoamide [mitochondrion] + succinyl-CoA [mitochondrion]. oxoglutarate dehydrogenase (dihydrolipoamide S-succinyltransferase) (No1), encoded by W0TBX1_KLUMD and W0TFW6_KLUMD and W0TDY2_KLUMD.
- 3.0899e-07 prot_W0TFW6 [cytoplasm] + pmet_r_0505 [mitochondrion] + 3.0899e-07 prot_W0TBX1 [cytoplasm] + 3.0899e-07 prot_W0TDY2 [cytoplasm] => H+ [mitochondrion] + lipoamide [mitochondrion] + NADH [mitochondrion]. glycine-cleavage complex (lipoamide) (No2), encoded by W0TBX1_KLUMD and W0TFW6_KLUMD and W0TDY2_KLUMD.

Genes: W0T9X1_KLUMD, W0T517_KLUMD, W0TD28_KLUMD, W0THR7_KLUMD, W0TCX8_KLUMD, W0T8F8_KLUMD, W0TBN1_KLUMD, W0TF45_KLUMD, W0T3E9_KLUMD, W0T546_KLUMD, W0TDD2_KLUMD, W0TCR3_KLUMD, W0TBW1_KLUMD, W0TFW6_KLUMD, W0TD64_KLUMD, W0TBX1_KLUMD, W0TDY2_KLUMD